Purine metabolism - Ruditapes philippinarum (Manila clam)
KEGG pathway rphi00230
Organism: Ruditapes philippinarum (Manila clam) (Eukaryotes > Animals > other Protostomes > Mollusks)
Projected from a reference pathway through KEGG orthologs, so not all of it need apply to this organism.
Class: Metabolism > Nucleotide metabolism

De novo purine biosynthesis, PRPP + glutamine => IMP (module M00048, complete in this genome):
Step 1: 5-Phospho-alpha-D-ribose 1-diphosphate + L-Glutamine => 5-Phosphoribosylamine. 5-Phosphoribosylamine + Diphosphate + L-Glutamate <=> L-Glutamine + 5-Phospho-alpha-D-ribose 1-diphosphate + H2O (R01072, EC 2.4.2.14). Catalysed by amidophosphoribosyltransferase: 132759338.
Step 2: 5-Phosphoribosylamine => 5'-Phosphoribosylglycinamide. ATP + 5-Phosphoribosylamine + Glycine <=> ADP + Orthophosphate + 5'-Phosphoribosylglycinamide (R04144, EC 6.3.4.13). Catalysed by phosphoribosylamine--glycine ligase / phosphoribosylglycinamide formyltransferase / phosphoribosylformylglycinamidine cyclo-ligase: 132714413, 132756742.
Step 3: 5'-Phosphoribosylglycinamide => 5'-Phosphoribosyl-N-formylglycinamide. 10-Formyltetrahydrofolate + 5'-Phosphoribosylglycinamide <=> Tetrahydrofolate + 5'-Phosphoribosyl-N-formylglycinamide (R04325, EC 2.1.2.2). Catalysed by phosphoribosylamine--glycine ligase / phosphoribosylglycinamide formyltransferase / phosphoribosylformylglycinamidine cyclo-ligase: 132714413, 132756742.
Step 4: 5'-Phosphoribosyl-N-formylglycinamide => 2-(Formamido)-N1-(5'-phosphoribosyl)acetamidine. ATP + 5'-Phosphoribosyl-N-formylglycinamide + L-Glutamine + H2O <=> ADP + Orthophosphate + 2-(Formamido)-N1-(5'-phosphoribosyl)acetamidine + L-Glutamate (R04463, EC 6.3.5.3). Catalysed by phosphoribosylformylglycinamidine synthase: 132735701.
Step 5: 2-(Formamido)-N1-(5'-phosphoribosyl)acetamidine => Aminoimidazole ribotide. ATP + 2-(Formamido)-N1-(5'-phosphoribosyl)acetamidine <=> ADP + Orthophosphate + Aminoimidazole ribotide (R04208, EC 6.3.3.1). Catalysed by phosphoribosylamine--glycine ligase / phosphoribosylglycinamide formyltransferase / phosphoribosylformylglycinamidine cyclo-ligase: 132714413, 132756742.
Step 6: Aminoimidazole ribotide => 5-Carboxyamino-1-(5-phospho-D-ribosyl)imidazole. Reaction R07404. No gene is listed for this step.
Step 7: 5-Carboxyamino-1-(5-phospho-D-ribosyl)imidazole <=> 1-(5-Phospho-D-ribosyl)-5-amino-4-imidazolecarboxylate. Reaction R07405. No gene is listed for this step.
  Alternative to steps 6-7: Aminoimidazole ribotide <=> 1-(5-Phospho-D-ribosyl)-5-amino-4-imidazolecarboxylate. 1-(5-Phospho-D-ribosyl)-5-amino-4-imidazolecarboxylate <=> Aminoimidazole ribotide + CO2 (R04209, EC 4.1.1.21). Catalysed by phosphoribosylaminoimidazole carboxylase / phosphoribosylaminoimidazole-succinocarboxamide synthase: 132734889, 132759339.
Step 8: 1-(5-Phospho-D-ribosyl)-5-amino-4-imidazolecarboxylate <=> 1-(5'-Phosphoribosyl)-5-amino-4-(N-succinocarboxamide)-imidazole. ATP + 1-(5-Phospho-D-ribosyl)-5-amino-4-imidazolecarboxylate + L-Aspartate <=> ADP + Orthophosphate + 1-(5'-Phosphoribosyl)-5-amino-4-(N-succinocarboxamide)-imidazole (R04591, EC 6.3.2.6). Catalysed by phosphoribosylaminoimidazole carboxylase / phosphoribosylaminoimidazole-succinocarboxamide synthase: 132734889, 132759339.
Step 9: 1-(5'-Phosphoribosyl)-5-amino-4-(N-succinocarboxamide)-imidazole <=> 1-(5'-Phosphoribosyl)-5-amino-4-imidazolecarboxamide. 1-(5'-Phosphoribosyl)-5-amino-4-(N-succinocarboxamide)-imidazole <=> Fumarate + 1-(5'-Phosphoribosyl)-5-amino-4-imidazolecarboxamide (R04559, EC 4.3.2.2). Catalysed by adenylosuccinate lyase: 132741881.
Step 10: 1-(5'-Phosphoribosyl)-5-amino-4-imidazolecarboxamide => 1-(5'-Phosphoribosyl)-5-formamido-4-imidazolecarboxamide. 10-Formyltetrahydrofolate + 1-(5'-Phosphoribosyl)-5-amino-4-imidazolecarboxamide <=> Tetrahydrofolate + 1-(5'-Phosphoribosyl)-5-formamido-4-imidazolecarboxamide (R04560, EC 2.1.2.3). Catalysed by phosphoribosylaminoimidazolecarboxamide formyltransferase / IMP cyclohydrolase: 132730480, 132745618.
Step 11: 1-(5'-Phosphoribosyl)-5-formamido-4-imidazolecarboxamide <=> IMP. IMP + H2O <=> 1-(5'-Phosphoribosyl)-5-formamido-4-imidazolecarboxamide (R01127, EC 3.5.4.10). Catalysed by phosphoribosylaminoimidazolecarboxamide formyltransferase / IMP cyclohydrolase: 132730480, 132745618.

Adenine ribonucleotide degradation, AMP => Urate (module M00958, complete in this genome):
Step 1: AMP => IMP. AMP + H2O <=> IMP + Ammonia (R00181, EC 3.5.4.6). Catalysed by AMP deaminase: 132747305.
Step 2: IMP => Inosine. IMP + H2O <=> Inosine + Orthophosphate (R01126, EC 3.1.3.5). Catalysed by 5'-nucleotidase: 132725636, 132731416, 132731725; 5'-nucleotidase: 132714761, 132714762, 132714763, 132717970, 132718013, 132720322, 132730377, 132744396.
Step 3: From the substrate of step 1: AMP => Adenosine. AMP + H2O <=> Adenosine + Orthophosphate (R00183, EC 3.1.3.5). Catalysed by 5'-nucleotidase: 132725636, 132731416, 132731725; 5'-nucleotidase: 132714761, 132714762, 132714763, 132717970, 132718013, 132720322, 132730377, 132744396.
Step 4: Adenosine => Inosine. Adenosine + H2O <=> Inosine + Ammonia (R01560, EC 3.5.4.4). Catalysed by adenosine deaminase: 132713600, 132741906; adenosine deaminase CECR1: 132726732, 132745976.
Step 5: Inosine <=> Hypoxanthine. Inosine + Orthophosphate <=> Hypoxanthine + alpha-D-Ribose 1-phosphate (R01863, EC 2.4.2.1). Catalysed by purine-nucleoside phosphorylase: 132732320.
Step 6: Hypoxanthine => Xanthine. Hypoxanthine + NAD+ + H2O <=> Xanthine + NADH + H+ (R01768, EC 1.17.1.4). Catalysed by xanthine dehydrogenase/oxidase: 132715800, 132717420, 132730649, 132740917, 132741753, 132752622, 132752826, 132756187, 132758938, 132759647. Alternatively: Hypoxanthine + Oxygen + H2O <=> Xanthine + Hydrogen peroxide (R01769, EC 1.17.3.2). Catalysed by xanthine dehydrogenase/oxidase: 132715800, 132717420, 132730649, 132740917, 132741753, 132752622, 132752826, 132756187, 132758938, 132759647.
Step 7: Xanthine => Urate. Xanthine + NAD+ + H2O <=> Urate + NADH + H+ (R02103, EC 1.17.1.4). Catalysed by xanthine dehydrogenase/oxidase: 132715800, 132717420, 132730649, 132740917, 132741753, 132752622, 132752826, 132756187, 132758938, 132759647. Alternatively: Xanthine + H2O + Oxygen <=> Urate + Hydrogen peroxide (R02107, EC 1.17.3.2). Catalysed by xanthine dehydrogenase/oxidase: 132715800, 132717420, 132730649, 132740917, 132741753, 132752622, 132752826, 132756187, 132758938, 132759647.

Adenine ribonucleotide biosynthesis, IMP => ADP,ATP (module M00049, complete in this genome):
Step 1: IMP => N6-(1,2-Dicarboxyethyl)-AMP. GTP + IMP + L-Aspartate <=> GDP + Orthophosphate + N6-(1,2-Dicarboxyethyl)-AMP (R01135, EC 6.3.4.4). Catalysed by adenylosuccinate synthase: 132716172.
Step 2: N6-(1,2-Dicarboxyethyl)-AMP => AMP. N6-(1,2-Dicarboxyethyl)-AMP <=> Fumarate + AMP (R01083, EC 4.3.2.2). Catalysed by adenylosuccinate lyase: 132741881.
Step 3: AMP <=> ADP. ATP + AMP <=> 2 ADP (R00127, EC 2.7.4.3). Catalysed by adenylate kinase: 132715871, 132729807, 132738321, 132754902; adenylate kinase: 132720593; adenylate/nucleoside-diphosphate kinase: 132747261. Alternatively: Nucleoside triphosphate + AMP <=> NDP + ADP (R00333, EC 2.7.4.10). Catalysed by nucleoside-triphosphate--adenylate kinase: 132732769.
Step 4: ADP <=> ATP. ATP + NDP <=> ADP + Nucleoside triphosphate (R00331, EC 2.7.4.6). Catalysed by nucleoside-diphosphate kinase: 132715746, 132720782, 132746745; adenylate/nucleoside-diphosphate kinase: 132747261.

Guanine ribonucleotide biosynthesis, IMP => GDP,GTP (module M00050, complete in this genome):
Step 1: IMP => Xanthosine 5'-phosphate. IMP + NAD+ + H2O <=> Xanthosine 5'-phosphate + NADH + H+ (R01130, EC 1.1.1.205). Catalysed by IMP dehydrogenase: 132725676.
Step 2: Xanthosine 5'-phosphate => GMP. ATP + Xanthosine 5'-phosphate + Ammonia <=> AMP + Diphosphate + GMP (R01230, EC 6.3.5.2). Catalysed by GMP synthase (glutamine-hydrolysing): 132724780. Alternatively: ATP + Xanthosine 5'-phosphate + L-Glutamine + H2O <=> AMP + Diphosphate + GMP + L-Glutamate (R01231, EC 6.3.5.2). Catalysed by GMP synthase (glutamine-hydrolysing): 132724780.
Step 3: GMP <=> GDP. ATP + GMP <=> ADP + GDP (R00332, EC 2.7.4.8). Catalysed by guanylate kinase: 132737968.
Step 4: GDP <=> GTP. ATP + GDP <=> ADP + GTP (R00330, EC 2.7.4.6). Catalysed by nucleoside-diphosphate kinase: 132715746, 132720782, 132746745; adenylate/nucleoside-diphosphate kinase: 132747261.

Guanine ribonucleotide degradation, GMP => Urate (module M00959, complete in this genome):
Step 1: GMP => Guanosine. GMP + H2O <=> Guanosine + Orthophosphate (R01227, EC 3.1.3.5). Catalysed by 5'-nucleotidase: 132725636, 132731416, 132731725; 5'-nucleotidase: 132714761, 132714762, 132714763, 132717970, 132718013, 132720322, 132730377, 132744396.
Step 2: Guanosine <=> Guanine. Guanosine + Orthophosphate <=> Guanine + alpha-D-Ribose 1-phosphate (R02147, EC 2.4.2.1). Catalysed by purine-nucleoside phosphorylase: 132732320.
Step 3: Guanine => Xanthine. Guanine + H2O <=> Xanthine + Ammonia (R01676, EC 3.5.4.3). Catalysed by guanine deaminase: 132726860, 132751605.
Step 4: Xanthine => Urate. Reaction R02103 (132715800, 132717420, 132730649, 132740917, 132741753, 132752622, 132752826, 132756187, 132758938, 132759647), as in step 7 of module M00958. Alternatively: Reaction R02107 (132715800, 132717420, 132730649, 132740917, 132741753, 132752622, 132752826, 132756187, 132758938, 132759647), as in step 7 of module M00958.

Deoxyribonucleotide biosynthesis, ADP/GDP/CDP/UDP => dATP/dGTP/dCTP/dUTP (module M00053, complete in this genome):
Step 1: ADP => dADP. dADP + Thioredoxin disulfide + H2O <=> Thioredoxin + ADP (R02017, EC 1.17.4.1). Catalysed by ribonucleoside-diphosphate reductase subunit M1: 132760025; ribonucleoside-diphosphate reductase subunit M2: 132745300.
Step 2: dADP <=> dATP. ATP + dADP <=> ADP + dATP (R01137, EC 2.7.4.6). Catalysed by nucleoside-diphosphate kinase: 132715746, 132720782, 132746745; adenylate/nucleoside-diphosphate kinase: 132747261.
Step 3: New starting compound: GDP => dGDP. dGDP + Thioredoxin disulfide + H2O <=> GDP + Thioredoxin (R02019, EC 1.17.4.1). Catalysed by ribonucleoside-diphosphate reductase subunit M1: 132760025; ribonucleoside-diphosphate reductase subunit M2: 132745300.
Step 4: dGDP <=> dGTP. ATP + dGDP <=> ADP + dGTP (R01857, EC 2.7.4.6). Catalysed by nucleoside-diphosphate kinase: 132715746, 132720782, 132746745; adenylate/nucleoside-diphosphate kinase: 132747261.
Step 5: New starting compound: CDP => dCDP. dCDP + Thioredoxin disulfide + H2O <=> Thioredoxin + CDP (R02024, EC 1.17.4.1). Catalysed by ribonucleoside-diphosphate reductase subunit M1: 132760025; ribonucleoside-diphosphate reductase subunit M2: 132745300.
Step 6: dCDP => dCTP. ATP + dCDP <=> ADP + dCTP (R02326, EC 2.7.4.6). Catalysed by nucleoside-diphosphate kinase: 132715746, 132720782, 132746745; adenylate/nucleoside-diphosphate kinase: 132747261.
Step 7: New starting compound: UDP => dUDP. dUDP + Thioredoxin disulfide + H2O <=> Thioredoxin + UDP (R02018, EC 1.17.4.1). Catalysed by ribonucleoside-diphosphate reductase subunit M1: 132760025; ribonucleoside-diphosphate reductase subunit M2: 132745300.
Step 8: dUDP => dUTP. ATP + dUDP <=> ADP + dUTP (R02331, EC 2.7.4.6). Catalysed by nucleoside-diphosphate kinase: 132715746, 132720782, 132746745; adenylate/nucleoside-diphosphate kinase: 132747261.

Purine degradation, xanthine => urea (module M00546, partly present):
Step 1: Xanthine => Urate. Reaction R02103 (132715800, 132717420, 132730649, 132740917, 132741753, 132752622, 132752826, 132756187, 132758938, 132759647), as in step 7 of module M00958. Alternatively: Reaction R02107 (132715800, 132717420, 132730649, 132740917, 132741753, 132752622, 132752826, 132756187, 132758938, 132759647), as in step 7 of module M00958.
Step 2: Urate => 5-Hydroxyisourate. Urate + Oxygen + H2O <=> 5-Hydroxyisourate + Hydrogen peroxide (R02106, EC 1.7.3.3). Catalysed by urate oxidase: 132730075, 132734451.
Step 3: 5-Hydroxyisourate => 5-Hydroxy-2-oxo-4-ureido-2,5-dihydro-1H-imidazole-5-carboxylate. 5-Hydroxyisourate + H2O <=> 5-Hydroxy-2-oxo-4-ureido-2,5-dihydro-1H-imidazole-5-carboxylate (R06601, EC 3.5.2.17). Catalysed by 5-hydroxyisourate hydrolase: 132737254.
Step 4: 5-Hydroxy-2-oxo-4-ureido-2,5-dihydro-1H-imidazole-5-carboxylate => (S)-Allantoin. Reaction R06604. No gene is listed for this step.
Step 5: (S)-Allantoin <=> Allantoate. Reaction R02425. No gene is listed for this step.
Step 6: Allantoate <=> Urea. Allantoate + H2O <=> (S)-Ureidoglycolate + Urea (R02422, EC 3.5.3.4). Catalysed by allantoicase: 132725722.

Further reactions:
  D-Ribose 5-phosphate => 5-Phospho-alpha-D-ribose 1-diphosphate. ATP + D-Ribose 5-phosphate <=> AMP + 5-Phospho-alpha-D-ribose 1-diphosphate (R01049, EC 2.7.6.1). Catalysed by ribose-phosphate pyrophosphokinase: 132717251.
  1-(5'-Phosphoribosyl)-5-amino-4-imidazolecarboxamide <=> 5-Amino-4-imidazolecarboxyamide. 1-(5'-Phosphoribosyl)-5-amino-4-imidazolecarboxamide + Diphosphate <=> 5-Amino-4-imidazolecarboxyamide + 5-Phospho-alpha-D-ribose 1-diphosphate (R04378, EC 2.4.2.7). Catalysed by adenine phosphoribosyltransferase: 132730866, 132750710.
  Hypoxanthine => IMP. IMP + Diphosphate <=> Hypoxanthine + 5-Phospho-alpha-D-ribose 1-diphosphate (R01132, EC 2.4.2.8). Catalysed by hypoxanthine phosphoribosyltransferase: 132714786.
  Adenine <=> Deoxyadenosine. Deoxyadenosine + Orthophosphate <=> Adenine + 2-Deoxy-D-ribose 1-phosphate (R02557, EC 2.4.2.1). Catalysed by purine-nucleoside phosphorylase: 132732320.
  dAMP <=> dADP. ATP + dAMP <=> ADP + dADP (R01547, EC 2.7.4.3). Catalysed by adenylate kinase: 132715871, 132729807, 132738321, 132754902; adenylate kinase: 132720593; adenylate/nucleoside-diphosphate kinase: 132747261.
  dAMP <=> Deoxyadenosine. dAMP + H2O <=> Deoxyadenosine + Orthophosphate (R02088, EC 3.1.3.5, 3.1.3.89). Catalysed by 5'-nucleotidase: 132725636, 132731416, 132731725; 5'-deoxynucleotidase: 132724369; 5'-nucleotidase: 132714761, 132714762, 132714763, 132717970, 132718013, 132720322, 132730377, 132744396.
  Deoxyadenosine => Deoxyinosine. Deoxyadenosine + H2O <=> Deoxyinosine + Ammonia (R02556, EC 3.5.4.4). Catalysed by adenosine deaminase: 132713600, 132741906; adenosine deaminase CECR1: 132726732, 132745976.
  Deoxyinosine <=> Hypoxanthine. Deoxyinosine + Orthophosphate <=> Hypoxanthine + 2-Deoxy-D-ribose 1-phosphate (R02748, EC 2.4.2.1). Catalysed by purine-nucleoside phosphorylase: 132732320.
  Adenine => 8-Hydroxyadenine. Adenine + NAD+ + H2O <=> 8-Hydroxyadenine + NADH + H+ (R12987, EC 1.17.1.4). Catalysed by xanthine dehydrogenase/oxidase: 132715800, 132717420, 132730649, 132740917, 132741753, 132752622, 132752826, 132756187, 132758938, 132759647.
  8-Hydroxyadenine => 2,8-Dihydroxyadenine. 8-Hydroxyadenine + NAD+ + H2O <=> 2,8-Dihydroxyadenine + NADH + H+ (R12988, EC 1.17.1.4). Catalysed by xanthine dehydrogenase/oxidase: 132715800, 132717420, 132730649, 132740917, 132741753, 132752622, 132752826, 132756187, 132758938, 132759647.
  8-Hydroxyadenine => 2,8-Dihydroxyadenine. 8-Hydroxyadenine + H2O + Oxygen <=> 2,8-Dihydroxyadenine + Hydrogen peroxide (R12990, EC 1.17.3.2). Catalysed by xanthine dehydrogenase/oxidase: 132715800, 132717420, 132730649, 132740917, 132741753, 132752622, 132752826, 132756187, 132758938, 132759647.
  Adenine => 8-Hydroxyadenine. Adenine + H2O + Oxygen <=> 8-Hydroxyadenine + Hydrogen peroxide (R12989, EC 1.17.3.2). Catalysed by xanthine dehydrogenase/oxidase: 132715800, 132717420, 132730649, 132740917, 132741753, 132752622, 132752826, 132756187, 132758938, 132759647.
  AMP <=> Adenine. AMP + Diphosphate <=> Adenine + 5-Phospho-alpha-D-ribose 1-diphosphate (R00190, EC 2.4.2.7). Catalysed by adenine phosphoribosyltransferase: 132730866, 132750710.
  Adenosine <=> AMP. ATP + Adenosine <=> ADP + AMP (R00185, EC 2.7.1.20). Catalysed by adenosine kinase: 132719811.
  Adenosine <=> Adenine. Adenosine + Orthophosphate <=> Adenine + alpha-D-Ribose 1-phosphate (R01561, EC 2.4.2.1). Catalysed by purine-nucleoside phosphorylase: 132732320.
  Xanthine => Xanthosine 5'-phosphate. Xanthosine 5'-phosphate + Diphosphate <=> Xanthine + 5-Phospho-alpha-D-ribose 1-diphosphate (R02142, EC 2.4.2.8). Catalysed by hypoxanthine phosphoribosyltransferase: 132714786.
  Xanthosine 5'-phosphate => Xanthosine. Xanthosine 5'-phosphate + H2O <=> Xanthosine + Orthophosphate (R02719, EC 3.1.3.5). Catalysed by 5'-nucleotidase: 132725636, 132731416, 132731725; 5'-nucleotidase: 132714761, 132714762, 132714763, 132717970, 132718013, 132720322, 132730377, 132744396.
  Xanthosine <=> Xanthine. Xanthosine + Orthophosphate <=> Xanthine + alpha-D-Ribose 1-phosphate (R02297, EC 2.4.2.1). Catalysed by purine-nucleoside phosphorylase: 132732320.
  Urea => HCO3- + Ammonia. Urea + 2 H2O <=> HCO3- + 2 Ammonia (R13420, EC 3.5.1.5). Catalysed by urease: 132732353.
  ADP => AMP. ADP + H2O <=> AMP + Orthophosphate (R00122, EC 3.6.1.5). Catalysed by apyrase: 132729132.
  P1,P4-Bis(5'-adenosyl)tetraphosphate => ATP. P1,P4-Bis(5'-adenosyl)tetraphosphate + H2O <=> ATP + AMP (R00184, EC 3.6.1.17). Catalysed by bis(5'-nucleosidyl)-tetraphosphatase: 132746917.
  ATP => ADP. ATP + H2O <=> ADP + Orthophosphate (R00086, EC 3.6.1.15, 3.6.1.5). Catalysed by apyrase: 132729132; nucleoside-triphosphatase: 132745688, 132747451.
  ATP => 3',5'-Cyclic AMP. ATP <=> 3',5'-Cyclic AMP + Diphosphate (R00089, EC 4.6.1.1). Catalysed by adenylate cyclase 1: 132712910; adenylate cyclase 2: 132723392; adenylate cyclase 5: 132749184; adenylate cyclase 10: 132718787.
  3',5'-Cyclic AMP => AMP. 3',5'-Cyclic AMP + H2O <=> AMP (R00191, EC 3.1.4.17, 3.1.4.53). Catalysed by cAMP-specific phosphodiesterase 4: 132724479; dual 3',5'-cyclic-AMP and -GMP phosphodiesterase 11: 132728123, 132738298; calcium/calmodulin-dependent 3',5'-cyclic nucleotide phosphodiesterase: 132718075; cGMP-dependent 3',5'-cyclic phosphodiesterase: 132736349; high affinity cAMP-specific and IBMX-insensitive 3',5'-cyclic phosphodiesterase 8: 132759467; cAMP and cAMP-inhibited cGMP 3',5'-cyclic phosphodiesterase 10: 132744329, 132744330, 132748828, 132749249; cGMP-inhibited 3',5'-cyclic phosphodiesterase A: 132747502.
  GMP => IMP. IMP + Ammonia + NADP+ <=> GMP + NADPH + H+ (R01134, EC 1.7.1.7). Catalysed by GMP reductase: 132734765.
  Guanine => GMP. GMP + Diphosphate <=> Guanine + 5-Phospho-alpha-D-ribose 1-diphosphate (R01229, EC 2.4.2.8). Catalysed by hypoxanthine phosphoribosyltransferase: 132714786.
  GDP => GMP. GDP + H2O <=> GMP + Orthophosphate (R00328, EC 3.6.1.5, 3.6.1.6). Catalysed by apyrase: 132729132; ectonucleoside triphosphate diphosphohydrolase 5/6: 132721882; soluble calcium-activated nucleotidase 1: 132721739.
  dGTP => dGMP. dGTP + H2O <=> dGMP + Diphosphate (R01855, EC 3.6.1.-). Catalysed by XTP/dITP diphosphohydrolase: 132724490.
  dGMP <=> Deoxyguanosine. dGMP + H2O <=> Deoxyguanosine + Orthophosphate (R01968, EC 3.1.3.5, 3.1.3.89). Catalysed by 5'-nucleotidase: 132725636, 132731416, 132731725; 5'-deoxynucleotidase: 132724369; 5'-nucleotidase: 132714761, 132714762, 132714763, 132717970, 132718013, 132720322, 132730377, 132744396.
  dGMP <=> dGDP. ATP + dGMP <=> ADP + dGDP (R02090, EC 2.7.4.8). Catalysed by guanylate kinase: 132737968.
  N6-Succino-2-amino-2'-deoxyadenylate => dZMP. N6-Succino-2-amino-2'-deoxyadenylate <=> dZMP + Fumarate (R12851, EC 4.3.2.2). Catalysed by adenylosuccinate lyase: 132741881.
  dZMP => dZDP. dZMP + ATP <=> dZDP + ADP (R12852, EC 2.7.4.8). Catalysed by guanylate kinase: 132737968.
  dZDP => dZTP. dZDP + ATP <=> dZTP + ADP (R12853, EC 2.7.4.6). Catalysed by nucleoside-diphosphate kinase: 132715746, 132720782, 132746745.
  Deoxyguanosine <=> Guanine. Deoxyguanosine + Orthophosphate <=> Guanine + 2-Deoxy-D-ribose 1-phosphate (R01969, EC 2.4.2.1). Catalysed by purine-nucleoside phosphorylase: 132732320.
  GTP => GDP. GTP + H2O <=> GDP + Orthophosphate (R00335, EC 3.6.1.5). Catalysed by apyrase: 132729132.
  Guanosine 3',5'-bis(diphosphate) <=> GDP. Guanosine 3',5'-bis(diphosphate) + H2O <=> GDP + Diphosphate (R00336, EC 3.1.7.2). Catalysed by guanosine-3',5'-bis(diphosphate) 3'-pyrophosphohydrolase: 132726948, 132760411.
  GTP => 3',5'-Cyclic GMP. GTP <=> 3',5'-Cyclic GMP + Diphosphate (R00434, EC 4.6.1.1, 4.6.1.2). Catalysed by guanylate cyclase, other: 132725779, 132744365, 132744368; adenylate cyclase 1: 132712910; adenylate cyclase 2: 132723392; adenylate cyclase 5: 132749184; adenylate cyclase 10: 132718787; guanylate cyclase soluble subunit alpha: 132757078; guanylate cyclase soluble subunit beta: 132722799, 132754440, 132757102; guanylate cyclase 2F: 132738637; atrial natriuretic peptide receptor 1: 132714582, 132715732, 132727683, 132728441, 132730949, 132731123, 132734640, 132736273, 132741483, 132748482, 132749695, 132749696, 132753918, 132756824, 132756976, 132756990, 132759222; atrial natriuretic peptide receptor 2: 132718858, 132728135, 132730354, 132753708, 132754954, 132756528.
  3',5'-Cyclic GMP => GMP. 3',5'-Cyclic GMP + H2O <=> GMP (R01234, EC 3.1.4.17, 3.1.4.35). Catalysed by dual 3',5'-cyclic-AMP and -GMP phosphodiesterase 11: 132728123, 132738298; calcium/calmodulin-dependent 3',5'-cyclic nucleotide phosphodiesterase: 132718075; retinal rod rhodopsin-sensitive cGMP 3',5'-cyclic phosphodiesterase subunit delta: 132722515; high affinity cGMP-specific 3',5'-cyclic phosphodiesterase 9: 132746079; cGMP-specific 3',5'-cyclic phosphodiesterase, invertebrate: 132737178; cGMP-dependent 3',5'-cyclic phosphodiesterase: 132736349; cAMP and cAMP-inhibited cGMP 3',5'-cyclic phosphodiesterase 10: 132744329, 132744330, 132748828, 132749249; cGMP-inhibited 3',5'-cyclic phosphodiesterase A: 132747502.
  GTP => P1,P4-Bis(5'-guanosyl) tetraphosphate. P1,P4-Bis(5'-guanosyl) tetraphosphate + H2O <=> GTP + GMP (R01232, EC 3.6.1.17). Catalysed by bis(5'-nucleosidyl)-tetraphosphatase: 132746917.
  P1,P3-Bis(5'-adenosyl) triphosphate => ADP. P1,P3-Bis(5'-adenosyl) triphosphate + H2O <=> ADP + AMP (R00187, EC 3.6.1.29). Catalysed by ectonucleotide pyrophosphatase/phosphodiesterase family member 4: 132744141.
  ITP => IDP. ITP + H2O <=> IDP + Orthophosphate (R00719, EC 3.6.1.5). Catalysed by apyrase: 132729132.
  IDP <=> ITP. ATP + IDP <=> ADP + ITP (R00722, EC 2.7.4.6). Catalysed by nucleoside-diphosphate kinase: 132715746, 132720782, 132746745; adenylate/nucleoside-diphosphate kinase: 132747261.
  ITP => IMP. ITP + H2O <=> IMP + Diphosphate (R00720, EC 3.6.1.66). Catalysed by XTP/dITP diphosphohydrolase: 132724490.
  IDP => IMP. IDP + H2O <=> IMP + Orthophosphate (R00961, EC 3.6.1.5, 3.6.1.6, 3.6.1.64). Catalysed by apyrase: 132729132; ectonucleoside triphosphate diphosphohydrolase 5/6: 132721882; soluble calcium-activated nucleotidase 1: 132721739; U8 snoRNA-decapping enzyme: 132742214, 132742215.
  ADP-ribose => D-Ribose 5-phosphate. ADP-ribose + H2O <=> AMP + D-Ribose 5-phosphate (R01054, EC 3.6.1.13, 3.6.1.53). Catalysed by manganese-dependent ADP-ribose/CDP-alcohol diphosphatase: 132727252; ADP-ribose diphosphatase: 132741366, 132758479.
  alpha-D-Ribose 1-phosphate <=> D-Ribose 5-phosphate (R01057, EC 5.4.2.2, 5.4.2.7). Catalysed by phosphoglucomutase: 132758575; phosphoglucomutase / phosphopentomutase: 132729615, 132744740.
  P1,P4-Bis(5'-xanthosyl) tetraphosphate => XTP. P1,P4-Bis(5'-xanthosyl) tetraphosphate + H2O <=> XTP + Xanthosine 5'-phosphate (R02805, EC 3.6.1.17). Catalysed by bis(5'-nucleosidyl)-tetraphosphatase: 132746917.
  XTP => Xanthosine 5'-phosphate. XTP + H2O <=> Xanthosine 5'-phosphate + Diphosphate (R02720, EC 3.6.1.66). Catalysed by XTP/dITP diphosphohydrolase: 132724490.
  dIDP <=> dITP. ATP + dIDP <=> ADP + dITP (R03530, EC 2.7.4.6). Catalysed by nucleoside-diphosphate kinase: 132715746, 132720782, 132746745; adenylate/nucleoside-diphosphate kinase: 132747261.
  dITP => 2'-Deoxyinosine 5'-phosphate. dITP + H2O <=> 2'-Deoxyinosine 5'-phosphate + Diphosphate (R03531, EC 3.6.1.66). Catalysed by XTP/dITP diphosphohydrolase: 132724490.
  dIDP => 2'-Deoxyinosine 5'-phosphate. dIDP + H2O <=> 2'-Deoxyinosine 5'-phosphate + Orthophosphate (R10235, EC 3.6.1.64). Catalysed by U8 snoRNA-decapping enzyme: 132742214, 132742215.
  Sulfate => Adenylyl sulfate. ATP + Sulfate <=> Diphosphate + Adenylyl sulfate (R00529, EC 2.7.7.4). Catalysed by 3'-phosphoadenosine 5'-phosphosulfate synthase: 132744184.
  Adenylyl sulfate => 3'-Phosphoadenylyl sulfate. ATP + Adenylyl sulfate <=> ADP + 3'-Phosphoadenylyl sulfate (R00509, EC 2.7.1.25). Catalysed by 3'-phosphoadenosine 5'-phosphosulfate synthase: 132744184.

Modules complete in this genome:
  De novo purine biosynthesis, PRPP + glutamine => IMP (M00048)
  Adenine ribonucleotide biosynthesis, IMP => ADP,ATP (M00049)
  Guanine ribonucleotide biosynthesis, IMP => GDP,GTP (M00050)
  Deoxyribonucleotide biosynthesis, ADP/GDP/CDP/UDP => dATP/dGTP/dCTP/dUTP (M00053)
  PRPP biosynthesis, ribose-5P => PRPP (M00005)
  Guanine ribonucleotide degradation, GMP => Urate (M00959)
  Adenine ribonucleotide degradation, AMP => Urate (M00958)
